Pathway: Glutathione metabolism - Acropora muricata (staghorn coral)
KEGG pathway amua00480
Organism: Acropora muricata (staghorn coral) (Eukaryotes > Animals > other Eumetazoa > Cnidarians)
Projected from a reference pathway through KEGG orthologs, so not all of it need apply to this organism.
Only part of this genome's gene assignments is listed here.
Class: Metabolism > Metabolism of other amino acids

Reactions
  5-Oxoproline => L-Glutamate. ATP + 5-Oxoproline + 2 H2O <=> ADP + Orthophosphate + L-Glutamate (R00251, EC 3.5.2.9). Catalysed by 5-oxoprolinase (ATP-hydrolysing): 136928398.
  NADPH + Glutathione disulfide => NADP+ + Glutathione. 2 Glutathione + NADP+ <=> Glutathione disulfide + NADPH + H+ (R00115, EC 1.8.1.7). Catalysed by glutathione reductase (NADPH): 136909300.
  Glutathione => Glutathione disulfide. Hydrogen peroxide + 2 Glutathione <=> Glutathione disulfide + 2 H2O (R00274, EC 1.11.1.9). Catalysed by glutathione peroxidase: 136898734.
  RX + Glutathione => R-S-Glutathione. RX + Glutathione <=> Halide + R-S-Glutathione (R03522, EC 2.5.1.18). Catalysed by glutathione S-transferase kappa 1: 136925854.
  Glutathione <=> Cys-Gly + 5-Oxoproline (R11861, EC 4.3.2.7). Catalysed by glutathione-specific gamma-glutamylcyclotransferase: 136898501.
  Glutathione => Glutathione disulfide. 2 Glutathione + ROOH <=> Glutathione disulfide + H2O + ROH (R12578, EC 1.11.1.27). Catalysed by peroxiredoxin 6: 136931069.
  NADP+ => NADPH. Isocitrate + NADP+ <=> 2-Oxoglutarate + CO2 + NADPH + H+ (R00267, EC 1.1.1.42). Catalysed by isocitrate dehydrogenase: 136928656.
  NADP+ => NADPH. 6-Phospho-D-gluconate + NADP+ <=> D-Ribulose 5-phosphate + CO2 + NADPH + H+ (R01528, EC 1.1.1.44). Catalysed by 6-phosphogluconate dehydrogenase: 136925997.
